One subsystem of EMBL GEMs Lysobacter capsici 55, a genome-scale metabolic model of Lysobacter capsici 55: 23 reactions and 16 genes.
The model file names no subsystems; reactions are grouped by the subsystem or pathway that their identifiers have in BiGG, VMH, KEGG or MetaCyc, so a group may be only a fragment of its pathway.

- D-Arabinose 5-phosphate + H2O + Phosphoenolpyruvate => 3-Deoxy-D-manno-octulosonate 8-phosphate + Phosphate in the cytosol. 3-deoxy -D-manno-octulosonic -acid 8-phosphate synthase (EC 2.5.1.55), encoded by WP_046657456.1.
- H2O + 3-Deoxy-D-manno-octulosonate 8-phosphate => 3-Deoxy-D-manno-2-octulosonate + Phosphate in the cytosol. 3-deoxy-manno-octulosonate-8-phosphatase (EC 3.1.3.45), encoded by IEQ11_RS05855 [WP_036102291_1].
- CTP + 3-Deoxy-D-manno-2-octulosonate => CMP-3-deoxy-D-manno-octulosonate + Diphosphate in the cytosol. 3-deoxy-manno-octulosonate cytidylyltransferase (EC 2.7.7.38), encoded by WP_057921390.1.
- CMP-3-deoxy-D-manno-octulosonate + 2,3,2'3'-Tetrakis(beta-hydroxymyristoyl)-D-glucosaminyl-1,6-beta-D-glucosamine 1,4'-bisphosphate => CMP + H+ + KDO-lipid IV(A) in the cytosol. 3-deoxy-D-manno-octulosonic acid transferase (EC 2.4.99.12), encoded by waaA [WP_036111287_1].
- CMP-3-deoxy-D-manno-octulosonate + KDO-lipid IV(A) => CMP + H+ + KDO(2)-lipid IV(A) in the cytosol. 3-deoxy-D-manno-octulosonic acid transferase (EC 2.4.99.13), encoded by waaA [WP_036111287_1].
- Dodecanoyl-ACP (n-C12:0ACP) + KDO(2)-lipid IV(A) => Acyl carrier protein + KDO(2)-lipid IV(A) with laurate in the cytosol. Endotoxin Synthesis (lauroyl transferase) (EC 2.3.1.241), encoded by WP_057920731.1 or WP_057922832.1.
- (R)-3-Hydroxytetradecanoyl-[acyl-carrier protein] + UDP-N-acetyl-D-glucosamine <=> Acyl carrier protein + UDP-3-O-(3-hydroxytetradecanoyl)-N-acetylglucosamine in the cytosol. UDP-N-acetylglucosamine acyltransferase (EC 2.3.1.129), encoded by WP_057921235.1 or (acpP [WP_036111977_1] and WP_057921235.1).
- H2O + UDP-3-O-(3-hydroxytetradecanoyl)-N-acetylglucosamine => Acetate + UDP-3-O-(3-hydroxytetradecanoyl)-D-glucosamine in the cytosol. UDP-3-O-acetylglucosamine deacetylase (EC 3.5.1.108), encoded by lpxC [WP_036104603_1].
- (R)-3-Hydroxytetradecanoyl-[acyl-carrier protein] + UDP-3-O-(3-hydroxytetradecanoyl)-D-glucosamine => Acyl carrier protein + H+ + UDP-2,3-bis(3-hydroxytetradecanoyl)glucosamine in the cytosol. UDP-3-O-(3-hydroxymyristoyl)glucosamine acyltransferase (EC 2.3.1.191), encoded by WP_057921236.1.
- 2,3-Bis(3-hydroxytetradecanoyl)-beta-D-glucosaminyl 1-phosphate + UDP-2,3-bis(3-hydroxytetradecanoyl)glucosamine => H+ + Lipid A Disaccharide + UDP in the cytosol. Lipid A disaccaride synthase (EC 2.4.1.182), encoded by WP_082648412.1.
- ATP + Lipid A Disaccharide => ADP + H+ + 2,3,2'3'-Tetrakis(beta-hydroxymyristoyl)-D-glucosaminyl-1,6-beta-D-glucosamine 1,4'-bisphosphate in the cytosol. Tetraacyldisaccharide 4'kinase (EC 2.7.1.130), encoded by WP_057921389.1.
- H2O + UDP-2,3-bis(3-hydroxytetradecanoyl)glucosamine => 2 H+ + 2,3-Bis(3-hydroxytetradecanoyl)-beta-D-glucosaminyl 1-phosphate + UMP in the cytosol. UDP-sugar hydrolase (EC 3.6.1.54), encoded by WP_057920859.1 or WP_057922263.1.
- KDO(2)-lipid IV(A) with laurate + Myristoyl-ACP (n-C14:0ACP) => Acyl carrier protein + KDO(2)-lipid (A) in the cytosol. Endotoxin Synthesis (myristoyl transferase) (EC 2.3.1.243), no gene assigned.
- ATP [cytosol] + H2O [cytosol] + KDO(2)-lipid (A) [cytosol] => ADP [cytosol] + H+ [cytosol] + Phosphate [cytosol] + KDO(2)-lipid (A) [periplasm]. Lipid A transport via ABC system (periplasm), encoded by WP_057921388.1 or WP_082648463.1.
- KDO(2)-lipid (A) [periplasm] => KDO(2)-lipid (A) [extracellular space]. Lipid A transport via vector (periplasm to extracellular), no gene assigned.
- Cis-hexadec-9-enoyl-[acyl-carrier protein] (n-C16:1) + KDO(2)-lipid IV(A) => Acyl carrier protein + KDO(2)-lipid IV(A) with palmitoleoyl in the cytosol. Endotoxin Synthesis (palmitoleoyl ACP), encoded by WP_057920731.1.
- KDO(2)-lipid IV(A) with palmitoleoyl + Myristoyl-ACP (n-C14:0ACP) => Acyl carrier protein + Cold adapted KDO(2)-lipid (A) in the cytosol. Endotoxin Synthesis (myristoyl transferase), no gene assigned.
- ATP [cytosol] + H2O [cytosol] + Cold adapted KDO(2)-lipid (A) [cytosol] => ADP [cytosol] + H+ [cytosol] + Phosphate [cytosol] + Cold adapted KDO(2)-lipid (A) [periplasm]. Lipid (cold) A transport via ABC system (periplasm), encoded by WP_057921388.1.
- Cold adapted KDO(2)-lipid (A) [periplasm] => Cold adapted KDO(2)-lipid (A) [extracellular space]. Cold lipid A transport via vector (periplasm to extracellular), no gene assigned.
- Undecaprenyl phosphate + UDPgalactose => UMP + Undecaprenyl-diphosphate-galactose in the cytosol. Galactosyltransferase LPS O antigen biosynthesis, no gene assigned.
- DTDP-L-rhamnose + Undecaprenyl-diphosphate-galactose => DTDP + H+ + Undecaprenyl-diphosphate-galactose-rhamnose in the cytosol. Rhamnosyl transferase LPS O antigen biosynthesis, no gene assigned.
- GDP-D-mannose + Undecaprenyl-diphosphate-galactose-rhamnose => GDP + H+ + Undecaprenyl-diphosphate-galactose-rhamnose-mannose in the cytosol. Mannosyl transferase LPS O antigen biosynthesis, no gene assigned.
- Undecaprenyl-diphosphate-galactose-rhamnose-mannose + CDP-abequose => CDP + H+ + Undecaprenyl diphosphate galactose-rhamnose-mannose-abequose in the cytosol. Abequosyl transferase LPS O antigen biosynthesis, no gene assigned.

Genes: WP_057920731.1, WP_057922832.1, WP_057921390.1, IEQ11_RS05855, WP_046657456.1, WP_057921388.1, WP_082648463.1, WP_082648412.1, waaA, WP_057921389.1, WP_057921236.1, WP_057921235.1, acpP, lpxC, WP_057920859.1, WP_057922263.1

Subsystem: Lipopolysaccharide Biosynthesis / Recycling